GDP-L-fucose biosynthesis via de novo pathway in Parapontixanthobacter aurantiacus

Class: Nucleotide-sugar biosynthesis. Proteins placed by automatic annotation (unreviewed entries).

Sub-pathway: GDP-L-fucose from GDP-alpha-D-mannose
Step 2 of 2: GDP-L-fucose synthase (EC 1.1.1.271). Genes: fcl (GRI38_12090, A0A844ZFZ0)
  GDP-beta-L-fucose + NADP(+) = GDP-4-dehydro-alpha-D-rhamnose + NADPH + H(+) [RHEA:18885]
